A KEGG organism pathway
Organism: Zophobihabitans entericus (Prokaryotes > Bacteria > other Gammaproteobacteria > Zophobihabitans)
Derived from the reference map by orthology, which does not show that the pathway is active here.

[Interactions and regulation (reference wiring, genes placed by orthology)]
  D-Ribose activates rbsB.
  Dipeptide activates IPMB12_03660 [dppA].

[Genes]
  rbsB (IPMB12_07530): ribose ABC transporter substrate-binding protein RbsB [K10439]
  IPMB12_03660: ABC transporter substrate-binding protein [K12368]
  IPMB12_01955: response regulator [K03413]

Name of this pathway: Bacterial chemotaxis - Zophobihabitans entericus
KEGG pathway orb02030
Class: Cellular Processes > Cell motility
